One subsystem of EMBL GEMs Chlamydia gallinacea 08 1274 3, a genome-scale metabolic model of Chlamydia gallinacea 08 1274 3: 3 reactions and 1 gene.
The model file names no subsystems; reactions are grouped by the subsystem or pathway that their identifiers have in BiGG, VMH, KEGG or MetaCyc, so a group may be only a fragment of its pathway.

1. Decaprenyl synthase, EC 2.5.1.91
   Farnesyl diphosphate + 7 Isopentenyl diphosphate → 7 Diphosphate + All trans Decaprenyl diphosphate  (cytosol)
   Genes: WP_021828947.1

2. Undecaprenyl-diphosphate synthase
   Isopentenyl diphosphate + All trans Decaprenyl diphosphate → Diphosphate + Undecaprenyl diphosphate  (cytosol)
   Genes: WP_021828947.1

3. 2C-methyl-D-erythritol 2,4 cyclodiphosphate dehydratase
   2-C-methyl-D-erythritol 2,4-cyclodiphosphate + H+ → 1-hydroxy-2-methyl-2-(E)-butenyl 4-diphosphate + H2O  (cytosol)

Subsystem: Polyprenyl Metabolism